A KEGG organism pathway
Organism: Halomonas huangheensis (Prokaryotes > Bacteria > other Gammaproteobacteria > Halomonas)
Projected from a reference pathway through KEGG orthologs, so not all of it need apply to this organism.

## Reactions
  L-Tyrosine => L-Tyrosyl-tRNA(Tyr). ATP + L-Tyrosine + tRNA(Tyr) <=> AMP + Diphosphate + L-Tyrosyl-tRNA(Tyr) (R02918, EC 6.1.1.1). Catalysed by tyrosyl-tRNA synthetase: AR456_19155.
  L-Alanine => L-Alanyl-tRNA. ATP + L-Alanine + tRNA(Ala) <=> AMP + Diphosphate + L-Alanyl-tRNA (R03038, EC 6.1.1.7). Catalysed by alanyl-tRNA synthetase: AR456_03225.
  L-Arginine => L-Arginyl-tRNA(Arg). ATP + L-Arginine + tRNA(Arg) <=> AMP + Diphosphate + L-Arginyl-tRNA(Arg) (R03646, EC 6.1.1.19). Catalysed by arginyl-tRNA synthetase: argS (AR456_03105).
  L-Asparaginyl-tRNA(Asn) => L-Aspartyl-tRNA(Asn). L-Asparaginyl-tRNA(Asn) + L-Glutamate + Orthophosphate + ADP <=> L-Aspartyl-tRNA(Asn) + L-Glutamine + ATP + H2O (R04212, EC 6.3.5.6). Catalysed by aspartyl-tRNA(Asn)/glutamyl-tRNA(Gln) amidotransferase subunit A: AR456_14495, AR456_20240, AR456_10775, AR456_12095; aspartyl-tRNA(Asn)/glutamyl-tRNA(Gln) amidotransferase subunit B: gatB (AR456_12100); aspartyl-tRNA(Asn)/glutamyl-tRNA(Gln) amidotransferase subunit C: AR456_12090.
  L-Cysteine => L-Cysteinyl-tRNA(Cys). ATP + L-Cysteine + tRNA(Cys) <=> AMP + Diphosphate + L-Cysteinyl-tRNA(Cys) (R03650, EC 6.1.1.16). Catalysed by cysteinyl-tRNA synthetase: AR456_09520.
  L-Glutamine => Glutaminyl-tRNA. ATP + L-Glutamine + tRNA(Gln) <=> AMP + Diphosphate + Glutaminyl-tRNA (R03652, EC 6.1.1.18). Catalysed by glutaminyl-tRNA synthetase: AR456_09515.
  Glutaminyl-tRNA => L-Glutamyl-tRNA(Gln). Glutaminyl-tRNA + L-Glutamate + Orthophosphate + ADP <=> L-Glutamyl-tRNA(Gln) + L-Glutamine + ATP + H2O (R03905, EC 6.3.5.7). Catalysed by aspartyl-tRNA(Asn)/glutamyl-tRNA(Gln) amidotransferase subunit A: AR456_14495, AR456_20240, AR456_10775, AR456_12095; aspartyl-tRNA(Asn)/glutamyl-tRNA(Gln) amidotransferase subunit B: gatB; aspartyl-tRNA(Asn)/glutamyl-tRNA(Gln) amidotransferase subunit C: AR456_12090.
  Glycine => Glycyl-tRNA(Gly). ATP + Glycine + tRNA(Gly) <=> AMP + Diphosphate + Glycyl-tRNA(Gly) (R03654, EC 6.1.1.14). Catalysed by glycyl-tRNA synthetase alpha chain: AR456_00045; glycyl-tRNA synthetase beta chain: AR456_00040.
  L-Histidine => L-Histidyl-tRNA(His). ATP + L-Histidine + tRNA(His) <=> AMP + Diphosphate + L-Histidyl-tRNA(His) (R03655, EC 6.1.1.21). Catalysed by histidyl-tRNA synthetase: AR456_16355.
  L-Isoleucine => L-Isoleucyl-tRNA(Ile). ATP + L-Isoleucine + tRNA(Ile) <=> AMP + Diphosphate + L-Isoleucyl-tRNA(Ile) (R03656, EC 6.1.1.5). Catalysed by isoleucyl-tRNA synthetase: AR456_02375.
  L-Leucine => L-Leucyl-tRNA. ATP + L-Leucine + tRNA(Leu) <=> AMP + Diphosphate + L-Leucyl-tRNA (R03657, EC 6.1.1.4). Catalysed by leucyl-tRNA synthetase: leuS (AR456_08200).
  L-Lysine => L-Lysyl-tRNA. ATP + L-Lysine + tRNA(Lys) <=> AMP + Diphosphate + L-Lysyl-tRNA (R03658, EC 6.1.1.6). Catalysed by lysyl-tRNA synthetase, class II: AR456_02535.
  L-Methionine => L-Methionyl-tRNA. ATP + L-Methionine + tRNA(Met) <=> AMP + Diphosphate + L-Methionyl-tRNA (R03659, EC 6.1.1.10). Catalysed by methionyl-tRNA synthetase: metG (AR456_09360).
  L-Methionyl-tRNA + 10-Formyltetrahydrofolate <=> Tetrahydrofolate + N-Formylmethionyl-tRNA (R03940, EC 2.1.2.9). Catalysed by methionyl-tRNA formyltransferase: fmt (AR456_16435).
  L-Phenylalanine => L-Phenylalanyl-tRNA(Phe). ATP + L-Phenylalanine + tRNA(Phe) <=> AMP + Diphosphate + L-Phenylalanyl-tRNA(Phe) (R03660, EC 6.1.1.20). Catalysed by phenylalanyl-tRNA synthetase alpha chain: AR456_10605; phenylalanyl-tRNA synthetase beta chain: AR456_10600.
  L-Proline => L-Prolyl-tRNA(Pro). ATP + L-Proline + tRNA(Pro) <=> AMP + Diphosphate + L-Prolyl-tRNA(Pro) (R03661, EC 6.1.1.15). Catalysed by prolyl-tRNA synthetase: AR456_07920.
  L-Serine => L-Seryl-tRNA(Ser). ATP + L-Serine + tRNA(Ser) <=> AMP + Diphosphate + L-Seryl-tRNA(Ser) (R03662, EC 6.1.1.11). Catalysed by seryl-tRNA synthetase: AR456_05495.
  L-Threonine => L-Threonyl-tRNA(Thr). ATP + L-Threonine + tRNA(Thr) <=> AMP + Diphosphate + L-Threonyl-tRNA(Thr) (R03663, EC 6.1.1.3). Catalysed by threonyl-tRNA synthetase: AR456_10625.
  L-Tryptophan => L-Tryptophanyl-tRNA(Trp). ATP + L-Tryptophan + tRNA(Trp) <=> AMP + Diphosphate + L-Tryptophanyl-tRNA(Trp) (R03664, EC 6.1.1.2). Catalysed by tryptophanyl-tRNA synthetase: AR456_02695.
  L-Valine => L-Valyl-tRNA(Val). ATP + L-Valine + tRNA(Val) <=> AMP + Diphosphate + L-Valyl-tRNA(Val) (R03665, EC 6.1.1.9). Catalysed by valyl-tRNA synthetase: AR456_16555.
  L-Aspartate => L-Aspartyl-tRNA(Asp). tRNA(Asp) + L-Aspartate + ATP <=> L-Aspartyl-tRNA(Asp) + Diphosphate + AMP (R05577, EC 6.1.1.12). Catalysed by aspartyl-tRNA synthetase: AR456_10335.
  L-Glutamate => L-Glutamyl-tRNA(Glu). tRNA(Glu) + L-Glutamate + ATP <=> L-Glutamyl-tRNA(Glu) + Diphosphate + AMP (R05578, EC 6.1.1.17). Catalysed by glutamyl-tRNA synthetase: AR456_05715.
  L-Serine => L-Seryl-tRNA(Sec). ATP + L-Serine + tRNA(Sec) <=> AMP + Diphosphate + L-Seryl-tRNA(Sec) (R08218, EC 6.1.1.11). Catalysed by seryl-tRNA synthetase: AR456_05495.

## Other genes on the map
  AR456_01555: tRNA-Ala [K14218]
  AR456_05720: tRNA-Ala [K14218]
  AR456_05570: tRNA-Ala [K14218]
  AR456_19140: tRNA-Ala [K14218]
  AR456_03245: tRNA-Arg [K14219]
  AR456_03250: tRNA-Arg [K14219]
  AR456_05030: tRNA-Arg [K14219]
  AR456_20250: tRNA-Arg [K14219]
  AR456_09455: tRNA-Arg [K14219]
  AR456_12725: tRNA-Asn [K14220]
  AR456_12720: tRNA-Asn [K14220]
  AR456_12730: tRNA-Asn [K14220]
  AR456_04215: tRNA-Asp [K14221]
  AR456_04230: tRNA-Asp [K14221]
  AR456_04220: tRNA-Asp [K14221]
  AR456_08860: tRNA-Cys [K14222]
  AR456_12430: tRNA-Gln [K14223]
  AR456_19005: tRNA-Gln [K14223]
  AR456_05725: tRNA-Glu [K14224]
  AR456_06160: tRNA-Glu [K14224]
  AR456_06150: tRNA-Glu [K14224]
  AR456_06140: tRNA-Glu [K14224]
  AR456_06165: tRNA-Gly [K14225]
  AR456_06155: tRNA-Gly [K14225]
  AR456_08865: tRNA-Gly [K14225]
  AR456_01615: tRNA-Gly [K14225]
  AR456_06145: tRNA-Gly [K14225]
  AR456_12975: tRNA-Gly [K14225]
  AR456_09460: tRNA-His [K14226]
  AR456_09465: tRNA-His [K14226]
  AR456_01550: tRNA-Ile [K14227]
  AR456_05565: tRNA-Ile [K14227]
  AR456_19145: tRNA-Ile [K14227]
  AR456_04275: tRNA-Leu [K14228]
  AR456_04280: tRNA-Leu [K14228]
  AR456_08855: tRNA-Leu [K14228]
  AR456_01255: tRNA-Leu [K14228]
  AR456_04270: tRNA-Leu [K14228]
  AR456_11975: tRNA-Leu [K14228]
  AR456_16255: tRNA-Leu [K14228]
  AR456_03665: tRNA-Lys [K14229]
  AR456_03670: tRNA-Lys [K14229]
  AR456_01260: tRNA-Met [K14230]
  AR456_17495: tRNA-Met [K14230]
  AR456_12480: tRNA-Met [K14230]
  AR456_12735: tRNA-Met [K14230]
  AR456_14780: tRNA-Met [K14230]
  AR456_19010: tRNA-Phe [K14231]
  AR456_10695: tRNA-Pro [K14232]
  AR456_09450: tRNA-Pro [K14232]
  AR456_02330: tRNA-Pro [K14232]
  AR456_09720: tRNA-Ser [K14233]
  AR456_03240: tRNA-Ser [K14233]
  AR456_06205: tRNA-Ser [K14233]
  AR456_01620: tRNA-Thr [K14234]
  AR456_19000: tRNA-Thr [K14234]
  AR456_01625: tRNA-Trp [K14235]
  AR456_01610: tRNA-Tyr [K14236]
  AR456_04210: tRNA-Val [K14237]
  AR456_04225: tRNA-Val [K14237]
  AR456_08610: tRNA-Val [K14237]
  AR456_08620: tRNA-Val [K14237]
  AR456_08615: tRNA-Val [K14237]

The pathway described above: Aminoacyl-tRNA biosynthesis - Halomonas huangheensis
KEGG pathway hhu00970
Class: Genetic Information Processing > Translation
